phosphatidylserine and phosphatidylethanolamine biosynthesis I

Organism: Zea mays Il14H
Source: MaizeGDB_E2P2_Il14H E2P2 pathway table (computationally predicted pathway/genome database)

Steps:
1. a CDP-diacylglycerol + L-serine => CMP + a phosphatidylserine + H+ (EC 2.7.8.8; PHOSPHASERSYN-RXN)
   enzyme: CDP-diacylglycerol--serine O-phosphatidyltransferase, encoded by Zm00028ab017210, Zm00028ab050250, Zm00028ab128860, Zm00028ab179950, Zm00028ab302920, Zm00028ab343510, Zm00028ab351970, Zm00028ab396320
2. a phosphatidylserine + H+ => a phosphatidylethanolamine + CO2 (EC 4.1.1.65; PHOSPHASERDECARB-RXN)
   enzyme: phosphatidylserine decarboxylase, encoded by Zm00028ab372410

Genes (9): Zm00028ab017210, Zm00028ab050250, Zm00028ab128860, Zm00028ab179950, Zm00028ab302920, Zm00028ab343510, Zm00028ab351970, Zm00028ab396320, Zm00028ab372410

Identifier: PWY-5669
Pathway class: Phosphatidylethanolamine Biosynthesis; Phosphatidylserine Biosynthesis
Linked pathways: glycerone phosphate -> glycolysis I (from glucose 6-phosphate); a CDP-diacylglycerol -> CDP-diacylglycerol biosynthesis I
Evidence in the reference record: experimental

Summary (from the reference record of this pathway):
Phospholipids are the major structural components of biological membranes in plants, animals, and yeasts. In plants, phospholipids predominate extra-chloroplast membranes including the plasma membrane, mitochondria membrane, endoplasmic reticulum, and microsomal membrane, with phosphatidylcholine and phosphatidylethanolamine being the major constituents. Phospholipids are mostly synthesized in the endoplasmic reticulum membrane. Once synthesized, they are transported to other phospholipid containing membranes. There are at least three different pathways contribute to phosphatidylethanolamine biosynthesis, the decarboxylation pathway (depicted here), the phosphoethanolamine transfer pathway (phosphatidylethanolamine biosynthesis II), and the base (head group) exchange reaction (an L-1-phosphatidylethanolamine + L-serine → a 3-O-sn-phosphatidyl-L-serine + ethanolamine). The phosphoethanolamine transfer pathway (phosphatidylethanolamine biosynthesis II) is believed to be the major pathway in phosphatidylserine biosynthesis.
